Reactions with no subsystem in Nocardia cummidelens NBRC 100378
Subsystem of EMBL GEMs Nocardia cummidelens NBRC 100378, a genome-scale metabolic model of Nocardia cummidelens NBRC 100378. It holds 21 reactions and 16 genes.

1. Arsenate reductase (thioredoxin), EC 1.20.4.4
   Arsenate + Reduced thioredoxin -> Arsenite + H2O + Oxidized thioredoxin  (cytosol)
   Genes: WP_063002789.1

2. Cysteine lyase (nadph)
   L-Cysteine + H+ + Nicotinamide adenine dinucleotide phosphate - reduced -> L-Alanine + Hydrogen sulfide + Nicotinamide adenine dinucleotide phosphate  (cytosol)
   Genes: WP_056813849.1

3. Biomass reaction
   0.000215957 10-Formyltetrahydrofolate + 0.497466 L-Alanine + 0.000215957 S-Adenosyl-L-methionine + 0.286451 L-Arginine + 0.233442 L-Asparagine + 0.233442 L-Aspartate + 52.4155 ATP + 0.00504062 Calcium + 0.00504062 Chloride + 0.000557809 Coenzyme A + 9.68419e-05 Co2+ + 0.129292 CTP + 0.000686609 Cu2+ + 0.0886878 L-Cysteine + 0.0253397 DATP + 0.0261638 DCTP + 0.0261638 DGTP + 0.0253397 DTTP + 0.000215957 Flavin adenine dinucleotide oxidized + 0.00650293 Fe2+ + 0.00756142 Fe3+ + 0.254849 L-Glutamine + 0.254849 L-Glutamate + 0.59329 Glycine + 0.208303 GTP + 47.0666 H2O + 0.0917461 L-Histidine + 0.281354 L-Isoleucine + 0.189029 Potassium + 0.436303 L-Leucine + 0.332324 L-Lysine + 0.148832 L-Methionine + 0.00840103 Magnesium + 0.000215957 5,10-Methylenetetrahydrofolate + 0.000669178 Mn2+ + 9.68419e-05 Menaquinol 8 + 0.00177318 Nicotinamide adenine dinucleotide + 0.000432883 Nicotinamide adenine dinucleotide phosphate + 0.179414 L-Phenylalanine + 0.214074 L-Proline + 0.000215957 Pyridoxal 5'-phosphate + 0.000215957 Riboflavin + 0.208977 L-Serine + 0.004201 Sulfate + 0.000215957 5,6,7,8-Tetrahydrofolate + 0.000215957 Thiamine diphosphate + 0.245675 L-Threonine + 0.0550478 L-Tryptophan + 0.133541 L-Tyrosine + 0.0968419 Undecaprenyl-diphospho-N-acetylmuramoyl-(N-acetylglucosamine)-L-ala-D-glu-meso-2,6-diaminopimeloyl-D-ala-D-ala + 0.139553 UTP + 0.409798 L-Valine + 0.000330231 Zinc -> 52.2462 ADP + 52.2462 H+ + 52.242 Phosphate + 0.749462 Diphosphate  (cytosol)

4. CYSS2, EC 2.5.1.47
   O-Acetyl-L-serine + Thiosulfate -> Acetate + S-Sulfo-L-cysteine  (cytosol)
   Genes: WP_056817514.1

5. 3 hydroxyacyl CoA dehydratase  3 hydroxydodecanoyl CoA
   (S)-3-Hydroxydodecanoyl-CoA <-> H2O + Trans Dodec 2 enoyl CoA  (cytosol)
   Genes: WP_082843938.1 or WP_084465381.1

6. Ferredoxin : nadp reductase
   H+ + Nicotinamide adenine dinucleotide - reduced + 2 Nicotinamide adenine dinucleotide phosphate + Ferredoxin (reduced form 4:2) -> Nicotinamide adenine dinucleotide + 2 Nicotinamide adenine dinucleotide phosphate - reduced + Ferredoxin (oxidized form 4:2)  (cytosol)
   Genes: WP_056812216.1

7. 3 hydroxyacyl CoA dehydrogenase  acetoacetyl CoA
   Acetoacetyl-CoA + H+ + Nicotinamide adenine dinucleotide - reduced <-> Nicotinamide adenine dinucleotide + S 3 Hydroxybutyryl CoA  (cytosol)
   Genes: OHS03_RS18665

8. 3 hydroxyacyl CoA dehydratase  3 hydroxybutanoyl CoA
   S 3 Hydroxybutyryl CoA <-> Crotonoyl-CoA + H2O  (cytosol)
   Genes: WP_082843938.1 or WP_084465381.1

9. Acetohydroxy acid isomeroreductase, EC 1.1.1.86
   (S)-2-Acetolactate + H+ + Nicotinamide adenine dinucleotide phosphate - reduced -> (R)-2,3-Dihydroxy-3-methylbutanoate + Nicotinamide adenine dinucleotide phosphate  (cytosol)
   Genes: WP_056812085.1

10. 3-ketoacyl-CoA thiolase, EC 2.3.1.9
   3-Oxohexanoyl-CoA + Coenzyme A -> Acetyl-CoA + Butanoyl-CoA  (cytosol)
   Genes: WP_056809800.1 or WP_063005231.1

11. Hydroxymethylglutaryl CoA synthase (ir), EC 2.3.3.10
   Acetoacetyl-CoA + Acetyl-CoA + H2O -> Coenzyme A + H+ + Hydroxymethylglutaryl CoA  (cytosol)
   Genes: WP_063006423.1

12. Hydroxymethylglutaryl CoA reductase (ir), EC 1.1.1.34
   2 H+ + 2 Nicotinamide adenine dinucleotide phosphate - reduced + Hydroxymethylglutaryl CoA -> Coenzyme A + 2 Nicotinamide adenine dinucleotide phosphate + R Mevalonate  (cytosol)
   Genes: WP_084466216.1

13. 3-ketoacyl-CoA thiolase, EC 2.3.1.9
   3-Oxooctanoyl-CoA + Coenzyme A -> Acetyl-CoA + Hexanoyl-CoA (n-C6:0CoA)  (cytosol)
   Genes: WP_056809800.1 or WP_063005231.1

14. 3-ketoacyl-CoA thiolase, EC 2.3.1.9
   3-Oxodecanoyl-CoA + Coenzyme A -> Acetyl-CoA + Octanoyl-CoA (n-C8:0CoA)  (cytosol)
   Genes: WP_056809800.1 or WP_063005231.1

15. 3-ketoacyl-CoA thiolase, EC 2.3.1.9
   3-Oxododecanoyl-CoA + Coenzyme A -> Acetyl-CoA + Decanoyl-CoA (n-C10:0CoA)  (cytosol)
   Genes: WP_056809800.1 or WP_063005231.1

16. 3-ketoacyl-CoA thiolase, EC 2.3.1.9
   3-Oxotetradecanoyl-CoA + Coenzyme A -> Acetyl-CoA + Dodecanoyl-CoA (n-C12:0CoA)  (cytosol)
   Genes: WP_056809800.1 or WP_063005231.1

17. 3-ketoacyl-CoA thiolase, EC 2.3.1.9
   3-Oxohexadecanoyl-CoA + Coenzyme A -> Acetyl-CoA + Tetradecanoyl-CoA (n-C14:0CoA)  (cytosol)
   Genes: WP_056809800.1 or WP_063005231.1

18. Nicotinate phosphoribosyltransferase
   Nicotinate D-ribonucleotide + Diphosphate <-> H+ + Nicotinate + 5-Phospho-alpha-D-ribose 1-diphosphate  (cytosol)
   Genes: WP_063006056.1

19. OP4ENH3, EC 4.2.1.80
   H2O + 2-Oxopent-4-enoate -> 4-Hydroxy-2-oxopentanoate  (cytosol)
   Genes: OHS03_RS30585

20. Phosphoglycerate mutase, EC 5.4.2.12
   3-Phospho-D-glycerate <-> D-Glycerate 2-phosphate  (cytosol)
   Genes: OHS03_RS01275

21. PPGKr, EC 3.1.3.9
   D-Glucose 6-phosphate + H2O -> D-Glucose + Phosphate  (cytosol)
   Genes: ppgK